A KEGG organism pathway
Organism: Nitrosopumilus cobalaminigenes (Prokaryotes > Archaea > Nitrososphaerota > Nitrosopumilus)
Genes are placed on KEGG's reference pathway by orthology. The organism may not use every step.

## Reactions
Acetyl-CoA <=> Acetoacetyl-CoA. 2 Acetyl-CoA <=> CoA + Acetoacetyl-CoA (R00238, EC 2.3.1.9). Catalysed by acetyl-CoA C-acetyltransferase: C5F47_04660, C5F47_08550.
Acetoacetyl-CoA + Acetyl-CoA => (S)-3-Hydroxy-3-methylglutaryl-CoA. (S)-3-Hydroxy-3-methylglutaryl-CoA + CoA <=> Acetyl-CoA + H2O + Acetoacetyl-CoA (R01978, EC 2.3.3.10). Catalysed by hydroxymethylglutaryl-CoA synthase: C5F47_04755.
Succinate <=> Fumarate. Quinone + Succinate <=> Hydroquinone + Fumarate (R02164, EC 1.3.5.1). Catalysed by succinate dehydrogenase flavoprotein subunit: C5F47_01375; succinate dehydrogenase iron-sulfur subunit: C5F47_01390; succinate dehydrogenase cytochrome b subunit: C5F47_01380; succinate dehydrogenase membrane anchor subunit: C5F47_01385.
Pyruvate => (S)-2-Acetolactate. (S)-2-Acetolactate + CO2 <=> 2 Pyruvate (R00226, EC 2.2.1.6). Catalysed by acetolactate synthase I/II/III large subunit: ilvB (C5F47_03110); acetolactate synthase I/III small subunit: C5F47_03115.
Pyruvate => Acetyl-CoA. 2 Reduced ferredoxin + Acetyl-CoA + CO2 + 2 H+ <=> 2 Oxidized ferredoxin + Pyruvate + CoA (R01196, EC 1.2.7.11). Catalysed by 2-oxoglutarate/2-oxoacid ferredoxin oxidoreductase subunit alpha: C5F47_02125; 2-oxoglutarate/2-oxoacid ferredoxin oxidoreductase subunit beta: C5F47_02130.
(R)-3-Hydroxybutanoyl-CoA <=> Poly-beta-hydroxybutyrate. n (R)-3-Hydroxybutanoyl-CoA <=> Poly-beta-hydroxybutyrate + n CoA (R04254, EC 2.3.1.304). Catalysed by poly[(R)-3-hydroxyalkanoate] polymerase subunit PhaC: C5F47_03545; poly[(R)-3-hydroxyalkanoate] polymerase subunit PhaE: C5F47_03550.
Vinylacetyl-CoA <=> Crotonoyl-CoA (R03031, EC 5.3.3.3). Catalysed by 4-hydroxybutyryl-CoA dehydratase / vinylacetyl-CoA-Delta-isomerase: C5F47_01015.
4-Hydroxybutyryl-CoA <=> Crotonoyl-CoA. 4-Hydroxybutyryl-CoA <=> Crotonoyl-CoA + H2O (R10782, EC 4.2.1.120). Catalysed by 4-hydroxybutyryl-CoA dehydratase / vinylacetyl-CoA-Delta-isomerase: C5F47_01015.

The pathway described above: Butanoate metabolism - Nitrosopumilus cobalaminigenes
KEGG pathway ncl00650
Class: Metabolism > Carbohydrate metabolism
